Polyketide sugar unit biosynthesis - Geothrix sp. PMB-07
KEGG pathway gep00523
Organism: Geothrix sp. PMB-07 (Prokaryotes > Bacteria > Acidobacteriota > Geothrix)
Projected from a reference pathway through KEGG orthologs, so not all of it need apply to this organism.
Only part of this genome's gene assignments is listed here.
Class: Metabolism > Metabolism of terpenoids and polyketides

Reactions
  dTDP-glucose => dTDP-4-oxo-6-deoxy-D-glucose. dTDP-glucose <=> dTDP-4-oxo-6-deoxy-D-glucose + H2O (R06513, EC 4.2.1.46). Catalysed by dTDP-glucose 4,6-dehydratase: rfbB (Q9293_16570).

Modules complete in this genome
  dTDP-L-Rha biosynthesis, Glc-1P => dTDP-L-Rha (M00793)
